A KEGG organism pathway
Organism: Ehrlichia muris (Prokaryotes > Bacteria > Alphaproteobacteria > Ehrlichia)
Projected from a reference pathway through KEGG orthologs, so not all of it need apply to this organism.

[Reactions]
  Malonyl-CoA + Acyl-carrier protein => Malonyl-[acyl-carrier protein]. Malonyl-CoA + Acyl-carrier protein <=> CoA + Malonyl-[acyl-carrier protein] (R01626, EC 2.3.1.39). Catalysed by [acyl-carrier-protein] S-malonyltransferase: EMUR_03955.
  Apo-[acyl-carrier protein] => Acyl-carrier protein. CoA + Apo-[acyl-carrier protein] <=> Adenosine 3',5'-bisphosphate + Acyl-carrier protein (R01625, EC 2.7.8.7). Catalysed by holo-[acyl-carrier protein] synthase: acpS (EMUR_01680).

[Other genes on the map]
  EMUR_01095: acyl carrier protein [K02078]

This pathway is Mycolic acid biosynthesis - Ehrlichia muris.
KEGG pathway emr00074
Class: Metabolism > Lipid metabolism
